Hypericibacter-adhaerens (paromita98/RECONSTRUCTION-OF-GENOME-SCALE-METABOLIC-MODEL): alkane biosynthesis II
Organism: Hypericibacter adhaerens
33 reactions and 1 gene.

reaction | equation | compartment | EC | gene rule | PMID
Butanoate:CoA ligase (AMP-forming) | ATP + CoA + Butyrate -> PPi + H+ + AMP + Butyryl-CoA | cytosol | 6.2.1.3 | NZ_CP042582_1_3287269_3285674 | -
Palmitate:CoA ligase (AMP-forming) | ATP + CoA + Palmitate -> PPi + H+ + AMP + Palmitoyl-CoA | cytosol | 6.2.1.3 | NZ_CP042582_1_3287269_3285674 | -
FACOAL140(ISO) | ATP + CoA + fa1 -> PPi + AMP + fa1coa | cytosol | 6.2.1.3 | NZ_CP042582_1_3287269_3285674 | -
FACOAL150(anteiso) | ATP + CoA + fa4 -> PPi + AMP + fa4coa | cytosol | 6.2.1.3 | NZ_CP042582_1_3287269_3285674 | -
FACOAL150(ISO) | ATP + CoA + fa3 -> PPi + AMP + fa3coa | cytosol | 6.2.1.3 | NZ_CP042582_1_3287269_3285674 | -
FACOAL160(ISO) | ATP + CoA + fa6 -> PPi + AMP + fa6coa | cytosol | 6.2.1.3 | NZ_CP042582_1_3287269_3285674 | -
FACOAL170(anteiso) | ATP + CoA + fa12 -> PPi + AMP + fa12coa | cytosol | 6.2.1.3 | NZ_CP042582_1_3287269_3285674 | -
FACOAL170(ISO) | ATP + CoA + fa11 -> PPi + AMP + fa11coa | cytosol | 6.2.1.3 | NZ_CP042582_1_3287269_3285674 | -
acyl-coenzyme A ligase | ATP + CoA + Myristic acid -> PPi + H+ + AMP + Myristoyl-CoA | cytosol | 6.2.1.3 | NZ_CP042582_1_3287269_3285674 | -
fatty-acid-CoA ligase (decanoate transport via vectoral Co-A coupling) | ATP [cytosol] + CoA [cytosol] + H+ [extracellular space] + Decanoate [extracellular space] -> PPi [cytosol] + 2 H+ [cytosol] + AMP [cytosol] + Decanoyl-CoA [cytosol] | several | 6.2.1.3 | NZ_CP042582_1_3287269_3285674 | -
fatty-acid-CoA ligase (dodecanoate transport via vectoral Co-A coupling) | ATP [cytosol] + CoA [cytosol] + H+ [extracellular space] + ddca [extracellular space] -> PPi [cytosol] + 2 H+ [cytosol] + AMP [cytosol] + Lauroyl-CoA [cytosol] | several | 6.2.1.3 | NZ_CP042582_1_3287269_3285674 | -
fatty-acid-CoA ligase (tetradecanoate transport via vectoral Co-A coupling) | ATP [cytosol] + CoA [cytosol] + H+ [extracellular space] + Myristic acid [extracellular space] -> PPi [cytosol] + 2 H+ [cytosol] + AMP [cytosol] + Myristoyl-CoA [cytosol] | several | 6.2.1.3 | NZ_CP042582_1_3287269_3285674 | -
fatty-acid-CoA ligase (tetradecenoate transport via vectoral Co-A coupling) | ATP [cytosol] + CoA [cytosol] + H+ [extracellular space] + tetradecenoate [extracellular space] -> PPi [cytosol] + H+ [cytosol] + AMP [cytosol] + Tetradecenoyl-CoA [cytosol] | several | 6.2.1.3 | NZ_CP042582_1_3287269_3285674 | -
fatty-acid-CoA ligase (hexadecanoate transport via vectoral Co-A coupling) | ATP [cytosol] + CoA [cytosol] + H+ [extracellular space] + Palmitate [extracellular space] -> PPi [cytosol] + 2 H+ [cytosol] + AMP [cytosol] + Palmitoyl-CoA [cytosol] | several | 6.2.1.3 | NZ_CP042582_1_3287269_3285674 | -
fatty-acid-CoA ligase (hexadecenoate transport via vectoral Co-A coupling) | ATP [cytosol] + CoA [cytosol] + H+ [extracellular space] + hexadecenoate [extracellular space] -> PPi [cytosol] + H+ [cytosol] + AMP [cytosol] + Hexadecenoyl-CoA [cytosol] | several | 6.2.1.3 | NZ_CP042582_1_3287269_3285674 | -
fatty-acid-CoA ligase (octadecanoate transport via vectoral Co-A coupling) | ATP [cytosol] + CoA [cytosol] + H+ [extracellular space] + ocdca [extracellular space] -> PPi [cytosol] + 2 H+ [cytosol] + AMP [cytosol] + strcoa [cytosol] | several | 6.2.1.3 | NZ_CP042582_1_3287269_3285674 | -
fatty-acid-CoA ligase (octadecenoate transport via vectoral Co-A coupling) | ATP [cytosol] + CoA [cytosol] + H+ [extracellular space] + octadecenoate [extracellular space] -> PPi [cytosol] + H+ [cytosol] + AMP [cytosol] + Octadecenoyl-CoA [cytosol] | several | 6.2.1.3 | NZ_CP042582_1_3287269_3285674 | -
fatty-acid-CoA ligase (hexanoate transport via vectoral Co-A coupling) | ATP [cytosol] + CoA [cytosol] + H+ [extracellular space] + Hexanoate [extracellular space] -> PPi [cytosol] + 2 H+ [cytosol] + AMP [cytosol] + Hexanoyl-CoA [cytosol] | several | 6.2.1.3 | NZ_CP042582_1_3287269_3285674 | -
fatty-acid-CoA ligase (octanoate transport via vectoral Co-A coupling) | ATP [cytosol] + CoA [cytosol] + H+ [extracellular space] + octanoate [extracellular space] -> PPi [cytosol] + 2 H+ [cytosol] + AMP [cytosol] + Octanoyl-CoA [cytosol] | several | 6.2.1.3 | NZ_CP042582_1_3287269_3285674 | -
octanoyl-CoA ligase | ATP + CoA + octanoate -> PPi + H+ + AMP + Octanoyl-CoA | cytosol | 6.2.1.3 | NZ_CP042582_1_3287269_3285674 | -
fatty-acid--CoA ligase (octadecynoate) | ATP + CoA + octadecynoate -> PPi + AMP + Octadecynoyl-CoA | cytosol | 6.2.1.3 | NZ_CP042582_1_3287269_3285674 | -
acyl-coenzyme A ligase | ATP + CoA + ocdca -> PPi + H+ + AMP + strcoa | cytosol | 6.2.1.3 | NZ_CP042582_1_3287269_3285674 | -
acyl-coenzyme A ligase | ATP + CoA + ddca -> PPi + H+ + AMP + Lauroyl-CoA | cytosol | 6.2.1.3 | NZ_CP042582_1_3287269_3285674 | -
fatty-acid--CoA ligase (decanoate), peroxisomal | ATP + CoA + Decanoate -> PPi + H+ + AMP + Decanoyl-CoA | cytosol | 6.2.1.3 | NZ_CP042582_1_3287269_3285674 | -
fatty-acid--CoA ligase (Iso-C16:1) | ATP + CoA + Fatty acid (Iso-C16:1) <-> PPi + H+ + AMP + Iso-C16:1 CoA | cytosol | 6.2.1.3 | NZ_CP042582_1_3287269_3285674 | -
fatty-acid--CoA ligase (anteiso-C17:1) | ATP + CoA + Fatty acid (Anteiso-C17:1) <-> PPi + H+ + AMP + Anteiso-C17:1 CoA | cytosol | 6.2.1.3 | NZ_CP042582_1_3287269_3285674 | -
fatty-acid--CoA ligase (Iso-C17:1) | ATP + CoA + Fatty acid (Iso-C17:1) <-> PPi + H+ + AMP + Iso-C17:1 CoA | cytosol | 6.2.1.3 | NZ_CP042582_1_3287269_3285674 | -
fatty-acid--CoA ligase (Iso-C14:0) | ATP + CoA + fa1 -> PPi + AMP + Iso-C14:0 CoA | cytosol | 6.2.1.3 | NZ_CP042582_1_3287269_3285674 | -
fatty-acid--CoA ligase (anteiso-C15:0) | ATP + CoA + fa4 -> PPi + AMP + Anteiso-C15:0 CoA | cytosol | 6.2.1.3 | NZ_CP042582_1_3287269_3285674 | -
fatty-acid--CoA ligase (Iso-C15:0) | ATP + CoA + fa3 -> PPi + AMP + Iso-C15:0 CoA | cytosol | 6.2.1.3 | NZ_CP042582_1_3287269_3285674 | -
fatty-acid--CoA ligase (Iso-C16:0) | ATP + CoA + fa6 -> PPi + AMP + Iso-C16:0 CoA | cytosol | 6.2.1.3 | NZ_CP042582_1_3287269_3285674 | -
fatty-acid--CoA ligase (Iso-C17:0) | ATP + CoA + fa11 -> PPi + AMP + Iso-C17:0 CoA | cytosol | 6.2.1.3 | NZ_CP042582_1_3287269_3285674 | -
acyl coa transferase (c18:1(c9)) | ATP + CoA + Oleate -> PPi + H+ + AMP + cis-octadec-9-enoyl-coa | cytosol | 6.2.1.3 | NZ_CP042582_1_3287269_3285674 | -